Organism: Selaginella moellendorffii

Inferred computationally, by protein orthology, from the curated rice pathway; names of forms and residue numbers follow that pathway's proteins.

Steps, following the curated links (steps without a link are placed after those that make their inputs):

Step 1. Fructose 1,6-bisphosphate <=> dihydroxyacetone phosphate + glyceraldehyde 3-phosphate [cytosol]
Equation: F1,6PP → DHAP + GA3P
Compartment: cytosol
Enzyme or catalyst: fructose-bisphosphate aldolase, fructose-bisphosphate aldolase activity (EC 4.1.2.13)
Where:
  F1,6PP = beta-D-fructofuranose 1,6-bisphosphate(4-)
  DHAP = glycerone phosphate(2-)
  GA3P = D-glyceraldehyde 3-phosphate(2-)
  fructose-bisphosphate aldolase = any of Homologues of fructose-bisphospate aldolase (LOC_OS01G67860.1)
  Homologues of fructose-bisphospate aldolase (LOC_OS01G67860.1) = any of LOC9641542, LOC9659692
Next: step 2
Leads on, in another pathway, to: Fructose-bisphosphatase; D-glyceraldehyde 3-phosphate <=> dihydroxyacetone phosphate

Step 2. D-glyceraldehyde 3-phosphate + NAD+ + orthophosphate <=> 1,3-bisphospho-D-glycerate + NADH + H+ [cytosol]
Equation: GA3P + NAD+ + Pi → 1,3BPG + NADH + H+
Compartment: cytosol
Enzyme or catalyst: Homologues of glyceraldehyde-3-phosphate dehydrogenase (LOC_OS08G03290.1), glyceraldehyde-3-phosphate dehydrogenase (NAD+) (phosphorylating) activity (EC 1.2.1.12)
Where:
  1,3BPG = 3-phosphonato-D-glyceroyl phosphate(4-)
  Homologues of glyceraldehyde-3-phosphate dehydrogenase (LOC_OS08G03290.1) = any of LOC9650297, LOC9646353
Next: step 3
Leads on, in another pathway, to: 1,3-bisphospho-D-glycerate + ADP <=> 3-phosphoglycerate + ATP; Fructose 1,6-bisphosphate <=> dihydroxyacetone phosphate + glyceraldehyde 3-phosphate

Step 3. 1,3-bisphospho-D-glycerate + ADP <=> 3-phosphoglycerate + ATP [cytosol]
Equation: 1,3BPG + ADP → 3PG + ATP
Compartment: cytosol
Enzyme or catalyst: phosphoglycerate kinase, phosphoglycerate kinase activity (EC 2.7.2.3)
Where:
  3PG = 3-phosphonato-D-glycerate(3-)
  phosphoglycerate kinase = any of Homologues of phosphoglycerate kinase (LOC_OS02G07260.1)
  Homologues of phosphoglycerate kinase (LOC_OS02G07260.1) = any of LOC9651510, LOC9639379, LOC9640516, LOC9640645
Leads on, in another pathway, to: Glyceraldehyde-3-phosphate dehydrogenase (NAD(P)) (phosphorylating)

Step 4. alpha-D-glucose 6-phosphate <=> fructose-6-phosphate [cytosol]
Equation: G6P → Fru(6)P
Compartment: cytosol
Enzyme or catalyst: glucose 6-phosphate isomerases, glucose-6-phosphate isomerase activity (EC 5.3.1.9)
Where:
  G6P = alpha-D-glucose 6-phosphate(2-)
  Fru(6)P = beta-D-fructofuranose 6-phosphate(2-)
  glucose 6-phosphate isomerases = any of pgi, Homologues of glucose-6-phosphate isomerase
  Homologues of glucose-6-phosphate isomerase = any of LOC9631749, LOC9653628
Follows, from another pathway: Phosphoglucomutase

Participating genes (11): LOC9631749, LOC9639379, LOC9640516, LOC9640645, LOC9641542, LOC9646353, LOC9650297, LOC9651510, LOC9653628, LOC9659692, pgi

Pathway: Cytosolic glycolysis
Plant Reactome R-SMO-1119570; GO: glycolytic process (GO:0006096)

Parent pathway: Carbohydrate metabolism